# Nfatc4
Organism: Mus musculus (translated from human by orthology)
Evidence: text mining, prediction, high-throughput screens or automatic expansion of pathway diagrams; not curated as such by hand
Identifier: Q8K120
Protein name: Nuclear factor of activated T-cells, cytoplasmic 4

Text-mined or predicted regulation:
- Mtor (Serine/threonine-protein kinase mTOR) acts on Nfatc4 [REACH, RLIMS-P; PMID 18347059, 22950383]
- Cdk2 (Cyclin-dependent kinase 2) acts on Nfatc4 [REACH, Sparser; PMID 27893713]
- Transcription factors without a cited paper, each regulates transcription of Nfatc4: Cebpa, Egr1, Fos, Foxa1, Hnf4a, Mitf [PAZAR, DoRothEA confidence D]; Ctcf [ENCODE-proximal, PAZAR, DoRothEA confidence D]; Ebf1, Rad21, Zeb1 [ENCODE-proximal]; Foxp2, Mycn, Sox9, Sp4, Znf207 [ReMap, DoRothEA confidence D]; Stat1, Tfap2c [JASPAR, PAZAR, DoRothEA confidence C]
- Phosphorylation at Ser168 by Mapk9 [REACH; PMID 27893713]; Mapk8 [REACH; PMID 27893713]; Mapk3 [PhosphoNetworks]; Mapk1 [PhosphoNetworks]; Cdk5 [PhosphoNetworks]; Bmpr1b [PhosphoNetworks]; Cdk4 [PhosphoNetworks]; Cdk6 [PhosphoNetworks]; Cdk7 [PhosphoNetworks]; Stk38 [PhosphoNetworks]
- Phosphorylation at Ser170 by Mapk9 [REACH; PMID 27893713]; Mapk8 [REACH; PMID 27893713]; Mapk1 [PhosphoNetworks]; Cdk5 [PhosphoNetworks]; Wee1 [PhosphoNetworks]; Bmpr1b [PhosphoNetworks]; Cdk4 [PhosphoNetworks]; Cdk6 [PhosphoNetworks]; Cdk7 [PhosphoNetworks]; Rps6ka4 [PhosphoNetworks]
- Phosphorylation at Ser213 by Mapk3 [PhosphoNetworks]; Mapk1 [PhosphoNetworks]; Mapk14 [PhosphoNetworks]; Cdk5 [PhosphoNetworks]; Cdk4 [PhosphoNetworks]; Cdk6 [PhosphoNetworks]; Cdk7 [PhosphoNetworks]; Dyrk1b [PhosphoNetworks]; Srpk2 [PhosphoNetworks]
- Phosphorylation at Ser217 by Mapk3 [PhosphoNetworks]; Mapk1 [PhosphoNetworks]; Mapk14 [PhosphoNetworks]; Cdk5 [PhosphoNetworks]; Wee1 [PhosphoNetworks]; Cdk4 [PhosphoNetworks]; Cdk6 [PhosphoNetworks]; Cdk7 [PhosphoNetworks]; Rps6ka4 [PhosphoNetworks]; Uhmk1 [PhosphoNetworks]
- Phosphorylation at Ser221 by Mapk3 [PhosphoNetworks]; Mapk1 [PhosphoNetworks]; Mapk14 [PhosphoNetworks]; Cdk5 [PhosphoNetworks]; Cdk4 [PhosphoNetworks]; Cdk6 [PhosphoNetworks]; Cdk7 [PhosphoNetworks]; Prkca [PhosphoNetworks]; Vrk1 [PhosphoNetworks]
- Phosphorylation at Tyr234 by Wee1 [PhosphoNetworks]; Ephb1 [PhosphoNetworks]
- Phosphorylation at Ser259 by Cdk2 [REACH, Sparser; PMID 27893713]; Nfatc4 [Sparser; PMID 27893713]
- Phosphorylation at Ser272 by Rps6ka3 [PhosphoNetworks]; Acvr1 [PhosphoNetworks]; Nlk [PhosphoNetworks]; Pim1 [PhosphoNetworks]; Pxk [PhosphoNetworks]; Rps6kb1 [PhosphoNetworks]; Stk38 [PhosphoNetworks]; Clk2 [PhosphoNetworks]; Pak1 [PhosphoNetworks]; Pak4 [PhosphoNetworks]; Srpk1 [PhosphoNetworks]; Wnk1 [PhosphoNetworks]
- Phosphorylation at Ser289 by Rps6ka2 [PhosphoNetworks]; Nlk [PhosphoNetworks]; Pim1 [PhosphoNetworks]; Rps6kb1 [PhosphoNetworks]; Stk38 [PhosphoNetworks]; Srpk2 [PhosphoNetworks]; Prkca [PhosphoNetworks]; Pak1 [PhosphoNetworks]; Pak4 [PhosphoNetworks]; Camk4 [PhosphoNetworks]; Csnk2a2 [PhosphoNetworks]; Map3k7 [PhosphoNetworks]; Pak6 [PhosphoNetworks]; Prkaa2 [PhosphoNetworks]
- Phosphorylation at Ser334 by Acvr1 [PhosphoNetworks]; Pim1 [PhosphoNetworks]; Rps6kb1 [PhosphoNetworks]; Prkca [PhosphoNetworks]; Vrk1 [PhosphoNetworks]; Pak1 [PhosphoNetworks]; Pak4 [PhosphoNetworks]; Prkaca [PhosphoNetworks]
- Phosphorylation at Ser676 by Cdk5 [PhosphoNetworks]; Pim1 [PhosphoNetworks]; Rps6kb1 [PhosphoNetworks]; Cdk4 [PhosphoNetworks]; Cdk6 [PhosphoNetworks]; Cdk7 [PhosphoNetworks]; Srpk2 [PhosphoNetworks]; Pak4 [PhosphoNetworks]; Prkaca [PhosphoNetworks]; Srpk1 [PhosphoNetworks]